Organism: Pichia membranifaciens. Proteins placed by automatic annotation (unreviewed entries).

Sub-pathway: XMP from IMP
Step 1 of 1: IMP dehydrogenase (EC 1.1.1.205). Genes: PMKS-000299 (A0A1Q2YBP2)
  IMP + NAD(+) + H2O = XMP + NADH + H(+) [RHEA:11708]

Pathway: XMP biosynthesis via de novo pathway (purine metabolism) in Pichia membranifaciens.
